Cytoskeleton > microfilament network
Chondrus crispus, MapMan bin assignment (Mercator4 X4, Ensembl Plants 39)

Identifier: 20.2
Parent bin: Cytoskeleton
Child terms with annotated genes: Cytoskeleton > microfilament network > actin filament protein (2); Cytoskeleton > microfilament network > actin polymerisation (4); Cytoskeleton > microfilament network > actin organisation (2)

Cytoskeleton > microfilament network > actin filament protein (2):
- CHC_T00008795001 (actin)
- CHC_T00008840001 (actin)

Cytoskeleton > microfilament network > actin polymerisation (4):
CHC_T00000738001, CHC_T00004393001, CHC_T00006281001, CHC_T00008685001

Cytoskeleton > microfilament network > actin organisation (2):
- CHC_T00000163001 (hypothetical protein)
- CHC_T00007460001 (hypothetical protein)
